A KEGG organism pathway
Organism: Aspergillus luchuensis (Eukaryotes > Fungi > Ascomycetes > Eurotiomycetes)
The steps and any description are KEGG's general ones. This genome's genes are matched to them by orthology.

Reaction sequence 1
1. L-Leucine <=> 4-Methyl-2-oxopentanoate. L-Leucine + 2-Oxoglutarate <=> 4-Methyl-2-oxopentanoate + L-Glutamate (R01090, EC 2.6.1.42). Catalysed by branched-chain amino acid aminotransferase: AKAW2_40160S, BAT2 (AKAW2_51089S), AKAW2_71017A, AKAW2_81227A, AKAW2_81286S, AKAW2_20747A, AKAW2_21116S.
2. 4-Methyl-2-oxopentanoate + Enzyme N6-(lipoyl)lysine => [Dihydrolipoyllysine-residue (2-methylpropanoyl)transferase] S-(3-methylbutanoyl)dihydrolipoyllysine. 4-Methyl-2-oxopentanoate + Thiamin diphosphate <=> 3-Methyl-1-hydroxybutyl-ThPP + CO2 (R07601, EC 1.2.4.4). Catalysed by 2-oxoisovalerate dehydrogenase E1 component subunit alpha: AKAW2_40323A; 2-oxoisovalerate dehydrogenase E1 component subunit beta: AKAW2_50675S. Then: 3-Methyl-1-hydroxybutyl-ThPP + Enzyme N6-(lipoyl)lysine <=> [Dihydrolipoyllysine-residue (2-methylpropanoyl)transferase] S-(3-methylbutanoyl)dihydrolipoyllysine + Thiamin diphosphate (R07602, EC 1.2.4.4). Catalysed by 2-oxoisovalerate dehydrogenase E1 component subunit alpha: AKAW2_40323A; 2-oxoisovalerate dehydrogenase E1 component subunit beta: AKAW2_50675S.
3. [Dihydrolipoyllysine-residue (2-methylpropanoyl)transferase] S-(3-methylbutanoyl)dihydrolipoyllysine => 3-Methylbutanoyl-CoA + Enzyme N6-(dihydrolipoyl)lysine. 3-Methylbutanoyl-CoA + Enzyme N6-(dihydrolipoyl)lysine <=> CoA + [Dihydrolipoyllysine-residue (2-methylpropanoyl)transferase] S-(3-methylbutanoyl)dihydrolipoyllysine (R04097, EC 2.3.1.168). Catalysed by 2-oxoisovalerate dehydrogenase E2 component (dihydrolipoyl transacylase): AKAW2_40324S.
4. Enzyme N6-(dihydrolipoyl)lysine => Enzyme N6-(lipoyl)lysine. Enzyme N6-(dihydrolipoyl)lysine + NAD+ <=> Enzyme N6-(lipoyl)lysine + NADH + H+ (R07618, EC 1.8.1.4). Catalysed by dihydrolipoyl dehydrogenase: LPD1 (AKAW2_11561S).
5. From the product of step 3: 3-Methylbutanoyl-CoA => 3-Methylcrotonyl-CoA. 3-Methylbutanoyl-CoA + FAD <=> 3-Methylcrotonyl-CoA + FADH2 (R04095, EC 1.3.8.4, 1.3.8.7). Catalysed by acyl-CoA dehydrogenase: AKAW2_41010A, AKAW2_70859S; isovaleryl-CoA dehydrogenase: AKAW2_11771A.
6. 3-Methylcrotonyl-CoA => 3-Methylglutaconyl-CoA. ATP + 3-Methylcrotonyl-CoA + HCO3- <=> ADP + Orthophosphate + 3-Methylglutaconyl-CoA (R04138, EC 6.4.1.4). Catalysed by 3-methylcrotonyl-CoA carboxylase alpha subunit: AKAW2_11769A; 3-methylcrotonyl-CoA carboxylase beta subunit: MCCC2 (AKAW2_11772S).
7. 3-Methylglutaconyl-CoA <=> (S)-3-Hydroxy-3-methylglutaryl-CoA. (S)-3-Hydroxy-3-methylglutaryl-CoA <=> 3-Methylglutaconyl-CoA + H2O (R02085, EC 4.2.1.18). Catalysed by methylglutaconyl-CoA hydratase: AKAW2_10600S.
8. (S)-3-Hydroxy-3-methylglutaryl-CoA => Acetoacetate. (S)-3-Hydroxy-3-methylglutaryl-CoA <=> Acetyl-CoA + Acetoacetate (R01360, EC 4.1.3.4). Catalysed by hydroxymethylglutaryl-CoA lyase: AKAW2_21228A.

Further reactions
* 3-Methyl-2-oxobutanoic acid + Thiamin diphosphate => 2-Methyl-1-hydroxypropyl-ThPP. 3-Methyl-2-oxobutanoic acid + Thiamin diphosphate <=> 2-Methyl-1-hydroxypropyl-ThPP + CO2 (R07599, EC 1.2.4.4). Catalysed by 2-oxoisovalerate dehydrogenase E1 component subunit alpha: AKAW2_40323A; 2-oxoisovalerate dehydrogenase E1 component subunit beta: AKAW2_50675S.
* 2-Methyl-1-hydroxypropyl-ThPP + Enzyme N6-(lipoyl)lysine <=> [Dihydrolipoyllysine-residue (2-methylpropanoyl)transferase] S-(2-methylpropanoyl)dihydrolipoyllysine + Thiamin diphosphate (R07600, EC 1.2.4.4). Catalysed by 2-oxoisovalerate dehydrogenase E1 component subunit alpha: AKAW2_40323A; 2-oxoisovalerate dehydrogenase E1 component subunit beta: AKAW2_50675S.
* (S)-3-Methyl-2-oxopentanoic acid + Thiamin diphosphate => 2-Methyl-1-hydroxybutyl-ThPP. (S)-3-Methyl-2-oxopentanoic acid + Thiamin diphosphate <=> 2-Methyl-1-hydroxybutyl-ThPP + CO2 (R07603, EC 1.2.4.4). Catalysed by 2-oxoisovalerate dehydrogenase E1 component subunit alpha: AKAW2_40323A; 2-oxoisovalerate dehydrogenase E1 component subunit beta: AKAW2_50675S.
* Enzyme N6-(lipoyl)lysine + 2-Methyl-1-hydroxybutyl-ThPP => [Dihydrolipoyllysine-residue (2-methylpropanoyl)transferase] S-(2-methylbutanoyl)dihydrolipoyllysine + Thiamin diphosphate. 2-Methyl-1-hydroxybutyl-ThPP + Enzyme N6-(lipoyl)lysine <=> [Dihydrolipoyllysine-residue (2-methylpropanoyl)transferase] S-(2-methylbutanoyl)dihydrolipoyllysine + Thiamin diphosphate (R07604, EC 1.2.4.4). Catalysed by 2-oxoisovalerate dehydrogenase E1 component subunit alpha: AKAW2_40323A; 2-oxoisovalerate dehydrogenase E1 component subunit beta: AKAW2_50675S.
* [Dihydrolipoyllysine-residue (2-methylpropanoyl)transferase] S-(2-methylbutanoyl)dihydrolipoyllysine => (S)-2-Methylbutanoyl-CoA + Enzyme N6-(dihydrolipoyl)lysine. (S)-2-Methylbutanoyl-CoA + Enzyme N6-(dihydrolipoyl)lysine <=> CoA + [Dihydrolipoyllysine-residue (2-methylpropanoyl)transferase] S-(2-methylbutanoyl)dihydrolipoyllysine (R03174, EC 2.3.1.168). Catalysed by 2-oxoisovalerate dehydrogenase E2 component (dihydrolipoyl transacylase): AKAW2_40324S.
* (S)-2-Methylbutanoyl-CoA => 2-Methylbut-2-enoyl-CoA. (S)-2-Methylbutanoyl-CoA + Acceptor <=> 2-Methylbut-2-enoyl-CoA + Reduced acceptor (R03172, EC 1.3.8.5, 1.3.8.7). Catalysed by acyl-CoA dehydrogenase: AKAW2_41010A, AKAW2_70859S; short-chain 2-methylacyl-CoA dehydrogenase: AKAW2_10331A.
* 2-Methylbut-2-enoyl-CoA => (2S,3S)-3-Hydroxy-2-methylbutanoyl-CoA. (2S,3S)-3-Hydroxy-2-methylbutanoyl-CoA <=> 2-Methylbut-2-enoyl-CoA + H2O (R04204, EC 4.2.1.17). Catalysed by enoyl-CoA hydratase: AKAW2_21382S.
* (2S,3S)-3-Hydroxy-2-methylbutanoyl-CoA <=> 2-Methylacetoacetyl-CoA. (2S,3S)-3-Hydroxy-2-methylbutanoyl-CoA + NAD+ <=> 2-Methylacetoacetyl-CoA + NADH + H+ (R04203, EC 1.1.1.35). Catalysed by 3-hydroxyacyl-CoA dehydrogenase: AKAW2_50047A, AKAW2_60463A.
* 2-Methylacetoacetyl-CoA => Propanoyl-CoA + Acetyl-CoA. Propanoyl-CoA + Acetyl-CoA <=> CoA + 2-Methylacetoacetyl-CoA (R00927, EC 2.3.1.16). Catalysed by acetyl-CoA acyltransferase 1: POT1 (AKAW2_51542S), AKAW2_20148A.
* Acetyl-CoA <=> Acetoacetyl-CoA. 2 Acetyl-CoA <=> CoA + Acetoacetyl-CoA (R00238, EC 2.3.1.16, 2.3.1.9). Catalysed by acetyl-CoA C-acetyltransferase: AKAW2_50735S, ERG10 (AKAW2_70734A); acetyl-CoA acyltransferase 1: POT1, AKAW2_20148A.
* Acetyl-CoA + Acetoacetyl-CoA => (S)-3-Hydroxy-3-methylglutaryl-CoA. (S)-3-Hydroxy-3-methylglutaryl-CoA + CoA <=> Acetyl-CoA + H2O + Acetoacetyl-CoA (R01978, EC 2.3.3.10). Catalysed by hydroxymethylglutaryl-CoA synthase: AKAW2_11773S, ERG13 (AKAW2_21109A).
* [Dihydrolipoyllysine-residue (2-methylpropanoyl)transferase] S-(2-methylpropanoyl)dihydrolipoyllysine => 2-Methylpropanoyl-CoA + Enzyme N6-(dihydrolipoyl)lysine. 2-Methylpropanoyl-CoA + Enzyme N6-(dihydrolipoyl)lysine <=> CoA + [Dihydrolipoyllysine-residue (2-methylpropanoyl)transferase] S-(2-methylpropanoyl)dihydrolipoyllysine (R02662, EC 2.3.1.168). Catalysed by 2-oxoisovalerate dehydrogenase E2 component (dihydrolipoyl transacylase): AKAW2_40324S.
* 2-Methylpropanoyl-CoA => 2-Methylprop-2-enoyl-CoA. 2-Methylpropanoyl-CoA + Acceptor <=> 2-Methylprop-2-enoyl-CoA + Reduced acceptor (R02661, EC 1.3.8.5, 1.3.8.7). Catalysed by acyl-CoA dehydrogenase: AKAW2_41010A, AKAW2_70859S; short-chain 2-methylacyl-CoA dehydrogenase: AKAW2_10331A.
* 2-Methylprop-2-enoyl-CoA => (S)-3-Hydroxyisobutyryl-CoA. 2-Methylprop-2-enoyl-CoA + H2O <=> (S)-3-Hydroxyisobutyryl-CoA (R04224, EC 4.2.1.17). Catalysed by enoyl-CoA hydratase: AKAW2_21382S.
* (S)-3-Hydroxyisobutyryl-CoA => (S)-3-Hydroxyisobutyrate. (S)-3-Hydroxyisobutyryl-CoA + H2O <=> CoA + (S)-3-Hydroxyisobutyrate (R05064, EC 3.1.2.4). Catalysed by 3-hydroxyisobutyryl-CoA hydrolase: AKAW2_41248A.
* (S)-3-Hydroxyisobutyrate <=> (S)-Methylmalonate semialdehyde. (S)-3-Hydroxyisobutyrate + NAD+ <=> (S)-Methylmalonate semialdehyde + NADH + H+ (R05066, EC 1.1.1.31). Catalysed by 3-hydroxyisobutyrate dehydrogenase: AKAW2_41101A, AKAW2_50029A; 3-hydroxyisobutyrate/3-hydroxypropionate dehydrogenase: AKAW2_51629S.
* (S)-Methylmalonate semialdehyde => Methylmalonate. (S)-Methylmalonate semialdehyde + NAD+ + H2O <=> Methylmalonate + NADH + H+ (R03869, EC 1.2.1.3). Catalysed by aldehyde dehydrogenase (NAD+): AKAW2_31185A, ALD2 (AKAW2_51364S), AKAW2_52048A, AKAW2_71000A, AKAW2_12053S, ALD5 (AKAW2_30361S).
* 3-Methylcrotonyl-CoA <=> 3-Hydroxyisovaleryl-CoA. 3-Hydroxyisovaleryl-CoA <=> 3-Methylcrotonyl-CoA + H2O (R04137, EC 4.2.1.17). Catalysed by enoyl-CoA hydratase: AKAW2_21382S.
* Acetoacetate <=> Acetoacetyl-CoA. Succinyl-CoA + Acetoacetate <=> Succinate + Acetoacetyl-CoA (R00410, EC 2.8.3.5). Catalysed by 3-oxoacid CoA-transferase: AKAW2_51917S, AKAW2_20216S, AKAW2_20468S.
* Acetoacetate => Acetoacetyl-CoA. ATP + Acetoacetate + CoA <=> AMP + Diphosphate + Acetoacetyl-CoA (R01357, EC 6.2.1.16). Catalysed by acetoacetyl-CoA synthetase: AKAW2_30629S, AKAW2_40174A.
* L-Valine <=> 3-Methyl-2-oxobutanoic acid. L-Valine + 2-Oxoglutarate <=> 3-Methyl-2-oxobutanoic acid + L-Glutamate (R01214, EC 2.6.1.42). Catalysed by branched-chain amino acid aminotransferase: AKAW2_40160S, BAT2, AKAW2_71017A, AKAW2_81227A, AKAW2_81286S, AKAW2_20747A, AKAW2_21116S.
* 2-Methyl-3-oxopropanoate => Propanoyl-CoA. 2-Methyl-3-oxopropanoate + CoA + NAD+ <=> Propanoyl-CoA + CO2 + NADH + H+ (R00922, EC 1.2.1.27). Catalysed by malonate-semialdehyde dehydrogenase (acetylating) / methylmalonate-semialdehyde dehydrogenase: AKAW2_61279S, AKAW2_20894S.
* L-Isoleucine <=> (S)-3-Methyl-2-oxopentanoic acid. L-Isoleucine + 2-Oxoglutarate <=> (S)-3-Methyl-2-oxopentanoic acid + L-Glutamate (R02199, EC 2.6.1.42). Catalysed by branched-chain amino acid aminotransferase: AKAW2_40160S, BAT2, AKAW2_71017A, AKAW2_81227A, AKAW2_81286S, AKAW2_20747A, AKAW2_21116S.
* L-3-Aminoisobutanoate <=> (S)-Methylmalonate semialdehyde. L-3-Aminoisobutanoate + 2-Oxoglutarate <=> (S)-Methylmalonate semialdehyde + L-Glutamate (R04188, EC 2.6.1.22). Catalysed by 4-aminobutyrate aminotransferase / (S)-3-amino-2-methylpropionate transaminase: UGA1 (AKAW2_70890S).

The pathway described above: Valine, leucine and isoleucine degradation - Aspergillus luchuensis
KEGG pathway aluc00280
Class: Metabolism > Amino acid metabolism

Modules complete in this genome
* Leucine degradation, leucine => acetoacetate + acetyl-CoA (M00036)
